Organism: Olea europaea
Source: MapMan bin assignment (PLAZA 5.0)

Genes assigned to this bin (14):
Oeu046445.1, Oeu006083.1, Oeu027938.1, Oeu057423.1, Oeu006084.1, Oeu021665.1, Oeu062182.1, Oeu006321.1, Oeu048126.1, Oeu019003.1, Oeu034061.1, Oeu021668.1, Oeu001629.1, Oeu058684.1

MapMan bin: Enzyme classification > EC_2 transferases > EC_2.8 transferase transferring sulfur-containing group
Identifier: 50.2.8
Parent bin: Enzyme classification > EC_2 transferases
